1965230.3 (emmamglass/ProbioticsAndWomensHealth), a genome-scale metabolic model of Saezia sanguinis: subsystems with one or two reactions
The model file names no subsystems; reactions are grouped by the subsystem or pathway that their identifiers have in BiGG, VMH, KEGG or MetaCyc, so a group may be only a fragment of its pathway.
The model names genes by KEGG entries, such as aaa:Acav_2000. These are probably homologs, not this organism's own genes.

superpathway of cytosolic glycolysis (plants), pyruvate dehydrogenase and TCA cycle
- NAD + CoA + 2-Oxoglutarate ⇌ Succinyl-CoA + NADH + CO2 in the cytosol. 2-Oxoglutarate dehydrogenase complex (EC 1.2.1.M9, 1.2.4.2, 1.8.1.4), encoded by aaa:Acav_2000 or cdi:DIP1002 or metp:C1M51_17070 or tbi:Tbis_2890 or daer:H9K75_02915 or acio:EAG14_11230.

molybdenum cofactor biosynthesis
- Molybdopterin + ATP ⇌ 5'-O-{[({[(5aR,8R,9aR)-2-amino-4-oxo-6-sulfanyl-7-sulfido-3,5,5a,8,9a,10-hexahydro-4H-pyrano[3,2-g]pteridin-8-yl]methoxy}phosphinato)oxy]phosphinato}adenosine + PPi in the cytosol. ATP:molybdopterin adenylyltransferase (EC 2.7.7.75), encoded by vff:VITFI_CDS2598 or rpne:NCTC8284_03738.
- Molybdate + 5'-O-{[({[(5aR,8R,9aR)-2-amino-4-oxo-6-sulfanyl-7-sulfido-3,5,5a,8,9a,10-hexahydro-4H-pyrano[3,2-g]pteridin-8-yl]methoxy}phosphinato)oxy]phosphinato}adenosine + H+ ⇌ Mo-molybdopterin + H2O + AMP in the cytosol. Adenylyl-Molybdopterin:Molybdate Molybdate Transferase (Amp-Forming) (EC 2.10.1.1), encoded by nfa:NFA_45430 or aai:AARI_04680 or iva:Isova_2221 or jaz:YQ44_04480 or shd:SUTH_02486 or fbl:Fbal_3605.

Aminoacyl-tRNA biosynthesis
- Glu-tRNA(Gln) + H2O + ATP + L-Glutamine ⇌ Gln-tRNA(Gln) + ADP + Phosphate + L-Glutamate + H+ in the cytosol. Glu-Trna(Gln):L-Glutamine Amido-Ligase(Adp-Forming) (EC 6.3.5.7), encoded by hpse:HPF_01570 or pkt:AT984_17535 or rbn:RBXJA2T_07673.
- Asn-tRNA(Asn) + ADP + Phosphate + L-Glutamate + 2 H+ ⇌ Asp-tRNA(Asn) + H2O + ATP + L-Glutamine in the cytosol. Asp-tRNA(Asn):L-glutamine amido-ligase (ADP-forming) (EC 6.3.5.6), encoded by hpse:HPF_01570 or pkt:AT984_17535 or rbn:RBXJA2T_07673.

Lipoic acid metabolism
- Apoprotein + Octanoyl-ACP ⇌ Protein N6-(octanoyl)lysine + ACP + H+ in the cytosol. octanoyl-[acp]:protein N6-octanoyltransferase (EC 2.3.1.181), encoded by bdo:EL88_08185 or hyb:Q5W_24945.

Biosynthesis of type II polyketide backbone
- 3,5,7,9,11,13,15-Heptaoxo-hexadecanoyl-[acp] ⇌ 7,9,12-Octaketide intermediate 1 in the cytosol. R09259, encoded by sco:SCO1272.

Retinol metabolism
- Retinol + NAD ⇌ Retinal + NADH + H+ in the cytosol. Retinol Dehydrogenase (EC 1.1.1.1, 1.1.1.105), encoded by bxe:Bxe_C1266 or mit:OCO_20830 or dwd:DSCW_16050 or spav:Spa2297_33335 or cpi:Cpin_5047 or bpe:BP0777 or aau:AAur_1866 or svi:Svir_17940.

Synthesis and degradation of ketone bodies
- H+ + Acetoacetate → Acetone + CO2 in the cytosol. Acetoacetate Carboxy-Lyase (Acetone-Forming) (EC 4.1.1.4), encoded by svl:Strvi_5947.

pyruvate fermentation to acetate and lactate I
- NAD + CoA + Pyruvate ⇌ NADH + CO2 + Acetyl-CoA in the cytosol. Pyruvate Dehydrogenase (EC 1.2.1.-, 1.2.1.M10, 1.2.4.1), encoded by vpd:VAPA_1c23400 or metp:C1M51_17070 or hdt:HYPDE_27983 or dca:Desca_0775 or hpit:NCTC13334_01349 or acio:EAG14_11230 or nag:AArcMg_1569 or otk:C6570_11195.

unsaturated, even numbered fatty acid beta-oxidation
- 3-Hydroxybutanoyl-CoA ⇌ H2O + Crotonyl-CoA in the cytosol. Atech2 (EC 4.2.1.119, 4.2.1.17, 4.2.1.55), encoded by dex:HWD60_13890 or masw:AM586_13350 or mbd:MEBOL_003208 or mcht:MCHIJ_42380.

Styrene degradation
- Acrylamide + H2O → Acrylate + NH3 in the cytosol. Acrylamidase (EC 3.5.1.4), encoded by fbt:D770_25305 or vei:Veis_0353 or lagg:B0E33_10030 or cbw:RR42_s0271.
- NH3 + PACT → Benzyl cyanide + 2 H2O + H+ in the cytosol. NIT2 (NITRILASE 2) (EC 3.5.5.1), encoded by dar:Daro_3329.

Butanoate metabolism
- D-Malate + NAD ⇌ NADH + CO2 + Pyruvate in the cytosol. (R)-Malate:NAD+ oxidoreductase (decarboxylating) (EC 1.1.1.83), encoded by rsn:RSPO_m01314.

Inositol phosphate metabolism
- Inositol 1-phosphate + H2O → L-Inositol + Phosphate in the cytosol. 1D-myo-Inositol 1-phosphate phosphohydrolase (EC 3.1.3.25), encoded by rfr:Rfer_2892.
- Inositol 4-phosphate + H2O → Phosphate + L-Inositol in the cytosol. 1D-myo-Inositol 4-phosphate phosphohydrolase (EC 3.1.3.25), encoded by rfr:Rfer_2892.

Kdo transfer to lipid IVA III (Chlamydia)
- CMP-KDO + kdo2-lipid iva ⇌ Kdo3-lipid IVA + CMP + H+ in the cytosol. Cmp-3-Deoxy-D-Manno-Oct-2-Ulosonate:(Kdo)2-Lipid Iva 3-Deoxy-D-Manno-Oct-2-Ulosonate Transferase [(2->8) Glycosidic Bond-Forming] (EC 2.4.99.14), encoded by pkt:AT984_06860 or hor:Hore_18890 or hhl:Halha_2401.

Biosynthesis of unsaturated fatty acids
- 3-Oxostearoyl-CoA + NADPH + H+ ⇌ 3-Hydroxystearoyl-CoA + NADP in the cytosol. rxn07573 (EC 1.1.1.-), encoded by pih:UB51_03160 or gfe:Gferi_09785 or gma:AciX8_1868 or mmal:CKJ54_09310 or nzo:SAMEA4504057_1805 or xfu:XFF4834R_chr03700 or axe:P40_07410 or vff:VITFI_CDS0446 or para:BTO02_00400.

Arachidonic acid metabolism
- 15(S)-HPETE + 2 GSH → Oxidized glutathione + 15(S)-HETE + H2O in the cytosol. Glutathione: 15-HPETE oxidoreductase (EC 1.11.1.9), encoded by pur:AOC03_02790.
- 5(S)-HPETE + 2 GSH → 5-HETE + H2O + Oxidized glutathione in the cytosol. Glutathione: 5-HPETE oxidoreductase (EC 1.11.1.9), encoded by pur:AOC03_02790.

Biosynthesis of ansamycins
- Aminofructose 6-phosphate + ribose-5-phosphate ⇌ Iminoerythrose 4-phosphate + Sedoheptulose7-phosphate in the cytosol. 1-deoxy-1-imino-D-erythrose 4-phosphate synthase (EC 2.2.1.1), encoded by lim:L103DPR2_00257 or apv:Apar_0129.

benzoyl-CoA degradation I (aerobic)
- Benzoyl-CoA + NADPH + O2 + H+ → 2,3-Dihydro-2,3-dihydroxybenzoyl-CoA + H2O + NADP in the cytosol. Benzoyl-Coa,Nadph:Oxygen Oxidoreductase (2,3-Hydroxylating) (EC 1.14.12.21, 1.14.13.208), encoded by bbt:BBta_6638.

sulfide oxidation III (persulfide dioxygenase)
- S-Sulfanylglutathione + H2O + O2 → GSH + H+ + Sulfite in the cytosol. S-sulfanylglutathione:oxygen oxidoreductase (EC 1.13.11.18), encoded by mpsy:CEK71_05820 or acid:CBP33_02545.

Steroid biosynthesis
- Cycloartenol + S-Adenosyl-L-methionine ⇌ 24-Methylenecycloartanol + S-Adenosyl-homocysteine + H+ in the cytosol. R07481 (EC 2.1.1.41), encoded by fri:FraEuI1c_2154.
- Zymosterol + S-Adenosyl-L-methionine → Fecosterol + S-Adenosyl-homocysteine + H+ in the cytosol. S-Adenosyl-L-Methionine:Zymosterol C-Methyltransferase (EC 2.1.1.41), encoded by fri:FraEuI1c_2154.

superpathway of seleno-compound metabolism
- O-Acetyl-L-serine + Selenide ⇌ Selenocysteine + Acetate in the cytosol. O3-Acetyl-L-serine acetate-lyase (adding hydrogen sulfide) (EC 2.5.1.47), encoded by pfla:Pflav_073950 or dtr:RSDT_0259 or tsv:DSM104635_02756.

D-Arginine and D-ornithine metabolism
- D-Arginine + 2-Oxo acid ⇌ 2-Oxo-5-guanidinopentanoate + D-Amino acid in the cytosol. D-Arginine:2-oxoglutarate aminotransferase (EC 2.6.1.21), encoded by tau:Tola_0563.
- D-Ornithine + 2-Oxo acid ⇌ 2-Oxo-5-aminovalerate + D-Amino acid in the cytosol. D-Ornithine:2-oxoglutarate aminotransferase (EC 2.6.1.21), encoded by tau:Tola_0563.

Lysine degradation
- D-Lysine + 2-Oxo acid ⇌ 2-Oxo-6-aminocaproate + D-Amino acid in the cytosol. D-Lysine:2-oxocarboxylate aminotransferase (EC 2.6.1.21), encoded by tau:Tola_0563.
- 5-Oxopentanoate + H2O + NAD ⇌ Glutarate + NADH + 2 H+ in the cytosol. glutarate-semialdehyde:NAD+ oxidoreductase (EC 1.2.1.20), encoded by nfa:NFA_49970 or rge:RGE_34990.

cyanate degradation
- H+ + H2CO3 ⇌ H2O + CO2 in the cytosol. Carbonic acid hydro-lyase (EC 4.2.1.1), encoded by mbd:MEBOL_006903 or cyj:Cyan7822_4185 or aza:AZKH_0511 or pbh:AAW51_4701 or alg:AQULUS_11450 or ncy:NOCYR_0439.

superpathway of (Kdo)2-lipid A biosynthesis
- D-Ribulose5-phosphate ⇌ D-Arabinose5-phosphate in the cytosol. D-Arabinose-5-Phosphate Aldose-Ketose-Isomerase (EC 5.3.1.13), encoded by pbh:AAW51_5549.

4-hydroxyphenylacetate degradation
- 4-Hydroxy-2-ketopimelate ⇌ Pyruvate + 4-Oxobutanoate in the cytosol. 4-Hydroxy-2-Oxo-Heptandioate Succinate Semialdehyde-Lyase (Pyruvate-Forming) (EC 4.1.2.-, 4.1.2.52), encoded by aav:Aave_4270.

Geraniol degradation
- (2E)-5-Methylhexa-2,4-dienoyl-CoA + H2O ⇌ 3-Hydroxy-5-methylhex-4-enoyl-CoA in the cytosol. 3-hydroxy-5-methylhex-4-enoyl-CoA hydro-lyase (EC 4.2.1.-, 4.2.1.17), encoded by masw:AM586_13350 or mbd:MEBOL_003208 or mcht:MCHIJ_42380.

glycerol degradation V
- Phosphoenolpyruvate + Glycerone → Pyruvate + Glycerone-phosphate in the cytosol. Phosphoenolpyruvate:glycerone phosphotransferase (EC 2.7.1.121), encoded by frn:F1C15_02330.

Biosynthesis of siderophore group nonribosomal peptides
- Isochorismate + H2O ⇌ 2,3-Dihydroxy-2,3-dihydrobenzoate + Pyruvate in the cytosol. Isochorismate pyruvate-hydrolase (EC 3.3.2.1), encoded by hoh:Hoch_2020.

beta-alanine biosynthesis II
- ATP + CoA + Propionate → PPi + AMP + H+ + Propionyl-CoA in the cytosol. Propionate--Coa Ligase (EC 6.2.1.1, 6.2.1.17), encoded by ajs:Ajs_1067.

Butirosin and neomycin biosynthesis
- NADPH + FMN + H+ ⇌ NADP + FMNH2 in the cytosol. FMN reductase (EC 1.5.1.-, 1.5.1.29, 1.5.1.38), encoded by arh:AHiyo8_35660.
- NAD + FMNH2 ⇌ NADH + FMN + H+ in the cytosol. FMNH2:NAD+ oxidoreductase (EC 1.5.1.-, 1.5.1.29, 1.5.1.39), encoded by lje:BUE77_07795 or ldb:Ldb2060.

Glycosphingolipid biosynthesis - ganglio series
- GM2 + H2O ⇌ N-Acetyl-beta-D-galactosamine + GM3 in the cytosol. N-Acetyl-D-galactosaminyl-(N-acetylneuraminyl)-D-galactosyl-D- glucosylceramide N-acetylhexosaminohydrolase (EC 3.2.1.52), encoded by fls:GLV81_17580.

Sphingolipid metabolism
- Sulfatide + H2O ⇌ Sulfate + H+ + Cerebroside in the cytosol. Sulfatide sulfohydrolase (EC 3.1.6.1, 3.1.6.8), encoded by vir:X953_15095.
- Cerebroside + 5-acetamido-3,5-dideoxy-D-glycero-beta-D-galacto-non-2-ulopyranosonate ⇌ GM4 + H2O in the cytosol. Acylneuraminyl hydrolase (EC 3.2.1.18), encoded by bhud:A6A11_05640 or aja:AJAP_24045.

Sesquiterpenoid and triterpenoid biosynthesis
- Pentalenene + 2 NADPH + 2 O2 + 2 H+ ⇌ (1R,3aR,5aS,8aR)-1,7,7-trimethyl-1,2,3,3a,5a,6,7,8-octahydrocyclopenta[c]pentalene-4-carbaldehyde + 3 H2O + 2 NADP in the cytosol. Pentalenene,Nadph:Oxygen 13-Oxidoreductase (EC 1.14.13.133), encoded by sma:SAVERM_2999.

citrate lyase activation
- ATP + Dephospho-CoA ⇌ 2'-(5''-triphosphoribosyl)-3'-dephospho-CoA + Adenine in the cytosol. Atp:3'-Dephospho-Coa 5-Triphosphoribosyltransferase (EC 2.4.2.52, 2.7.8.25), encoded by hals:D7D81_09785.

acetyl-CoA fermentation to butanoate II
- 3-Hydroxybutanoyl-CoA + NADP ⇌ NADPH + H+ + Acetoacetyl-CoA in the cytosol. (S)-3-Hydroxybutanoyl-CoA:NADP+ oxidoreductase (EC 1.1.1.157, 1.1.1.36), encoded by azi:AzCIB_2915.

Primary bile acid biosynthesis
- (25R)-3alpha,7alpha-Dihydroxy-5beta-cholestanoyl-CoA ⇌ (25S)-3alpha,7alpha-Dihydroxy-5beta-cholestanoyl-CoA in the cytosol. 3alpha,7alpha-dihydroxy-5beta-cholestanoyl-CoA 25-epimerase (EC 5.1.99.4), encoded by rmr:Rmar_2199.
- (25R)-3alpha,7alpha,12alpha-Trihydroxy-5beta-cholestan-26-oyl-CoA ⇌ (25S)-3alpha,7alpha,12alpha-Trihydroxy-5beta-cholestan-26-oyl-CoA in the cytosol. 3alpha,7alpha,12alpha-trihydroxy-5beta-cholestan-26-oyl-CoA25-epimerase (EC 5.1.99.4), encoded by rmr:Rmar_2199.

N-Glycan biosynthesis
- Dolichyl phosphate + H+ + GDP-mannose ⇌ Dolichyl phosphate D-mannose + GDP in the cytosol. GDPmannose:dolichyl-phosphate O-beta-D-mannosyltransferase (EC 2.4.1.83), encoded by lap:ACP90_25285.

enterobacterial common antigen biosynthesis
- UDP-N-acetylglucosamine + Undecaprenylphosphate ⇌ Undecaprenyl diphospho N-acetyl-glucosamine + UMP in the cytosol. Udp-N-Acetyl-D-Glucosamine:Undecaprenyl-Phosphate N-Acetyl-D-Glucosamine Phosphotransferase (EC 2.7.8.33), no gene assigned.

poly(ribitol phosphate) wall teichoic acid biosynthesis I (B. subtilis)
- UDP-N-acetyl-D-mannosamine + Undecaprenyl diphospho N-acetyl-glucosamine ⇌ N-Acetyl-beta-D-mannosaminyl-1,4-N-acetyl-D- glucosaminyldiphosphoundecaprenol + UDP in the cytosol. Udp-N-Acetyl-D-Mannosamine:N-Acetyl-Beta-D-Glucosaminyldiphosphoundecaprenol Beta-1,4-N-Acetylmannosaminyltransferase (EC 2.4.1.187), no gene assigned.

iron reduction and absorption
- 2 Fe2+ [extracellular] ⇌ 2 Fe2+ [cytosol]. RXN-9458.ce, no gene assigned.

oleoresin monoterpene volatiles biosynthesis
- Geranyldiphosphate → PPi + H+ + (-)-beta-Phellandrene in the cytosol. (-)-Beta-Phellandrene Synthase (EC 4.2.3.52), no gene assigned.

9-decynoate biosynthesis
- Decanoate + ATP + ACP ⇌ PPi + AMP + H+ + Decanoyl-ACP in the cytosol. acyl-[acyl-carrier-protein] synthetase  (n-C10:0) (EC 6.2.1.20), no gene assigned.

nitrate reduction I (denitrification)
- Nitrate [extracellular] + Nitrite [extracellular] ⇌ Nitrite [cytosol] + Nitrate [cytosol]. Trans-Rxn0-239.Cp, no gene assigned.

4-aminophenol degradation
- H2O + H+ + p-Aminophenol ⇌ NH3 + Quinol in the cytosol. benzene-1,4-diol synthase (EC 3.5.4.-), no gene assigned.

nitrate reduction V (assimilatory)
- 4 H+ + Nitrite + 3 NADH-P-OR-NOP ⇌ 2 H2O + NH3 + 3 NAD(P)+ in the cytosol. Nitrite reductase (NAD(P)H) (EC 1.7.1.4), no gene assigned.

Bisphenol degradation
- 4-Hydroxyphenylacetate + H2O ⇌ Acetate + Quinol in the cytosol. 4-Hydroxyphenylacetate Hydrolase (EC 3.1.1.-, 3.1.1.2), no gene assigned.

rubber biosynthesis
- Isopentenyldiphosphate + Farnesyldiphosphate → trans,trans,cis-Geranylgeranyl diphosphate + PPi + H+ in the cytosol. Farnesyl Diphosphate:Isopentenyl Diphosphate Farnesyl Cistransferase (EC 2.5.1.-), no gene assigned.

L-lysine biosynthesis I
- Pyruvate + L-Aspartate4-semialdehyde → Dihydrodipicolinate + 2 H2O + H+ in the cytosol. L-Aspartate-4-Semialdehyde Hydro-Lyase (Adding Pyruvate And Cyclizing) (EC 4.2.1.52), no gene assigned.

L-methionine biosynthesis IV (archaea)
- 3 H+ + H2S + L-Aspartate4-semialdehyde + 2 Reduced-ferredoxins ⇌ H2O + Homocysteine + 2 Oxidized-ferredoxins in the cytosol. rxn41427_c (EC 2.8.1.m), no gene assigned.

pyoverdine I biosynthesis
- 2 N5-formyl-N5-hydroxy-L-ornithine + 11 ATP + L-Glutamate + L-Lysine + L-Arginine + 2 L-Serine + L-Tyrosine + 2 L-Threonine + L-2,4-Diaminobutyrate ⇌ ferribactin + H2O + 11 PPi + 11 AMP + 22 H+ in the cytosol. rxn42091_c, no gene assigned.
- 2 N5-formyl-N5-hydroxy-L-ornithine + L-Glutamate + L-Lysine + L-Arginine + 2 L-Serine + L-Tyrosine + 2 L-Threonine + L-2,4-Diaminobutyrate ⇌ ferribactin + 12 H2O in the cytosol. RXN-11126, no gene assigned.

nitrite-dependent anaerobic methane oxidation
- 2 NO ⇌ O2 + N2 in the cytosol. R09996, no gene assigned.

nitrogen fixation II (flavodoxin)
- H2O + ATP + 7 H+ + N2 + 6 Reduced-flavodoxins ⇌ ADP + Phosphate + 2 NH3 + 6 Oxidized-flavodoxins in the cytosol. Reduced Flavodoxin:Dinitrogen Oxidoreductase (Atp-Hydrolysing) (EC 1.19.6.1), no gene assigned.

nitrogen fixation I (ferredoxin)
- 16 H2O + 16 ATP + N2 + 8 Reduced-ferredoxins ⇌ 16 ADP + 16 Phosphate + 2 NH3 + 6 H+ + H2 + 8 Oxidized-ferredoxins in the cytosol. NITROGENASE-RXN (EC 1.18.6.1), no gene assigned.